One subsystem of EMBL GEMs Amphritea japonica ATCC BAA 1530 JAMM 1866, a genome-scale metabolic model of Amphritea japonica ATCC BAA 1530 JAMM 1866: 13 reactions and 17 genes.
The model file names no subsystems; reactions are grouped by the subsystem or pathway that their identifiers have in BiGG, VMH, KEGG or MetaCyc, so a group may be only a fragment of its pathway.

reaction | equation | compartment | EC | gene rule | PMID
Alanyl aminopeptidase (cys-gly) | Cys-Gly + H2O => L-Cysteine + Glycine | cytosol | 3.4.13.18 | WP_019622150.1 or WP_019622663.1 or WP_019622702.1 | -
Cysteine synthase  Thiosulfate | O-Acetyl-L-serine + Reduced thioredoxin + Thiosulfate <=> Acetate + L-Cysteine + H+ + Sulfite + Oxidized thioredoxin | cytosol | 2.5.1.47, 2.5.1.49, 4.2.99.8 | - | -
Cysteine Desulfhydrase | L-Cysteine + H2O => Hydrogen sulfide + Ammonium + Pyruvate | cytosol | 4.4.1.8 | WP_019622295.1 | -
Cysteine synthase | O-Acetyl-L-serine + Hydrogen sulfide => Acetate + L-Cysteine + H+ | cytosol | 2.5.1.65 | WP_019620546.1 or WP_019621967.1 or WP_019623260.1 | -
Cysteine desulfurase | L-Cysteine => L-Alanine + Sulfur | cytosol | - | WP_019622702.1 | -
Sulfite reductase  NADPH2 | 5 H+ + 3 NADPH + Sulfite => 3 H2O + Hydrogen sulfide + 3 NADP+ | cytosol | 1.8.1.2 | WP_019619946.1 | -
Sulfate adenyltransferase | ATP + GTP + H2O + Sulfate => Adenosine 5'-phosphosulfate + GDP + Phosphate + Diphosphate | cytosol | 2.7.7.4 | WP_019622814.1 | -
Adenylyl-sulfate kinase | Adenosine 5'-phosphosulfate + ATP => ADP + H+ + 3'-Phosphoadenylyl sulfate | cytosol | 2.7.1.25 | WP_019621887.1 | -
Phosphoadenylyl-sulfate reductase (thioredoxin) | 3'-Phosphoadenylyl sulfate + Reduced thioredoxin => 2 H+ + Adenosine 3',5'-bisphosphate + Sulfite + Oxidized thioredoxin | cytosol | 1.8.4.8 | WP_019622777.1 | -
3',5'-bisphosphate nucleotidase | H2O + Adenosine 3',5'-bisphosphate => AMP + Phosphate | cytosol | 3.1.3.7 | WP_019621876.1 | -
Phosphoadenylyl-sulfate reductase (glutaredoxin) | Glutaredoxin (reduced) + 3'-Phosphoadenylyl sulfate => Glutaredoxin (oxidized) + 2 H+ + Adenosine 3',5'-bisphosphate + Sulfite | cytosol | 1.8.4.8 | WP_019622183.1 or WP_026340201.1 or WP_040403932.1 | -
Serine O-acetyltransferase | Acetyl-CoA + L-Serine <=> O-Acetyl-L-serine + CoA | cytosol | 2.3.1.30 | WP_019620865.1 | -
O-acetyl-L-serine sulfhydrylase | O-Acetyl-L-serine + Thiosulfate => Acetate + S-Sulfo-L-cysteine | cytosol | 2.5.1.47 | WP_019622974.1 | -

Subsystem: Cysteine Metabolism